Novobiocin biosynthesis - Chania multitudinisentens
KEGG pathway sfo00401
Organism: Chania multitudinisentens (Prokaryotes > Bacteria > Enterobacteria > Chania)
The steps and any description are KEGG's general ones. This genome's genes are matched to them by orthology.
Class: Metabolism > Biosynthesis of other secondary metabolites

[Reactions]
- L-Tyrosine <=> 3-(4-Hydroxyphenyl)pyruvate. L-Tyrosine + 2-Oxoglutarate <=> 3-(4-Hydroxyphenyl)pyruvate + L-Glutamate (R00734, EC 2.6.1.1, 2.6.1.57, 2.6.1.9). Catalysed by aspartate aminotransferase: Z042_21970; histidinol-phosphate aminotransferase: Z042_13895, Z042_21335; aromatic-amino-acid transaminase: Z042_09525, Z042_22085.
- Prephenate => 3-(4-Hydroxyphenyl)pyruvate. Prephenate + NAD+ <=> 3-(4-Hydroxyphenyl)pyruvate + CO2 + NADH + H+ (R01728, EC 1.3.1.12). Catalysed by chorismate mutase / prephenate dehydrogenase: tyrA (Z042_18190).
